Ergothioneine biosynthesis in Streptomyces finlayi

Class: Amino-acid biosynthesis. Proteins placed by automatic annotation (unreviewed entries).

Member: glutamate--cysteine ligase (EC 6.3.2.2). Genes: egtA (F0344_02020, A0A7G7BDY5)
  L-cysteine + L-glutamate + ATP = gamma-L-glutamyl-L-cysteine + ADP + phosphate + H(+) [RHEA:13285]
Member: L-histidine N(alpha)-methyltransferase (EC 2.1.1.44). Genes: egtD (F0344_02035, A0A7G7BDY8)
  L-histidine + 3 S-adenosyl-L-methionine = hercynine + 3 S-adenosyl-L-homocysteine + 3 H(+) [RHEA:38471]
Member: gamma-glutamyl hercynylcysteine S-oxide synthase (EC 1.14.99.50). Genes: egtB (F0344_02025, A0A7G7BDY6)
  gamma-L-glutamyl-L-cysteine + hercynine + O2 = gamma-L-glutamyl-hercynylcysteine S-oxide + H2O [RHEA:42672]
Member: gamma-glutamyl hercynylcysteine S-oxide hydrolase (EC 3.5.1.118). Genes: egtC (F0344_02030, A0A7G7BDY7)
  gamma-L-glutamyl-hercynylcysteine S-oxide + H2O = S-(hercyn-2-yl)-L-cysteine S-oxide + L-glutamate [RHEA:42684]
